One subsystem of AGORA2 Cardiobacterium valvarum F0432, a genome-scale metabolic model of Cardiobacterium valvarum F0432, version 2.01: 6 reactions and 6 genes.

1. Alanine Racemase, EC 5.1.1.1
   L-alanine <-> D-alanine  (cytosol)
   Genes: HMPREF9080_RS10255

2. D-alanine--D-alanine ligase (EC 6.3.2.4)
   2 D-alanine + ATP -> ADP + D-Alanyl-D-alanine + H+ + phosphate  (cytosol)

3. Argininosuccinate Synthase, EC 6.3.4.5
   L-aspartate + ATP + L-citrulline -> AMP + N(omega)-(L-Arginino)succinate + H+ + Diphosphate  (cytosol)
   Genes: HMPREF9080_RS02390

4. Argininosuccinate Lyase, EC 4.3.2.1
   N(omega)-(L-Arginino)succinate <-> L-arginine + Fumarate  (cytosol)
   Genes: HMPREF9080_RS10115

5. L-aspartase, EC 4.3.1.1
   L-aspartate -> Fumarate + Ammonium  (cytosol)
   Genes: HMPREF9080_RS09510

6. Aspartate Transaminase, EC 2.6.1.1
   2-Oxoglutarate + L-aspartate <-> L-glutamate + Oxaloacetate  (cytosol)
   Genes: HMPREF9080_RS05090 or HMPREF9080_RS00335

Genes: HMPREF9080_RS10255, HMPREF9080_RS10115, HMPREF9080_RS02390, HMPREF9080_RS09510, HMPREF9080_RS05090, HMPREF9080_RS00335

Subsystem: Alanine and aspartate metabolism